# Carbon fixation in photosynthetic organisms - Thiomicrorhabdus immobilis
KEGG pathway tib00710
Organism: Thiomicrorhabdus immobilis (Prokaryotes > Bacteria > other Gammaproteobacteria > Thiomicrorhabdus)
The steps and any description are KEGG's general ones. This genome's genes are matched to them by orthology.
Class: Metabolism > Energy metabolism

[Reductive pentose phosphate cycle (Calvin cycle) (module M00165, partly present)]
Step 1: CO2 + D-Ribulose 1,5-bisphosphate => 3-Phospho-D-glycerate. D-Ribulose 1,5-bisphosphate + CO2 + H2O <=> 2 3-Phospho-D-glycerate (R00024, EC 4.1.1.39). Catalysed by ribulose-bisphosphate carboxylase large chain: cbbL_1 (THMIRHAM_02990), cbbM (THMIRHAM_03020), cbbL_2 (THMIRHAM_21650); ribulose-bisphosphate carboxylase small chain: rbcS_1 (THMIRHAM_02980), rbcS_2 (THMIRHAM_21640).
Step 2: 3-Phospho-D-glycerate => 3-Phospho-D-glyceroyl phosphate. ATP + 3-Phospho-D-glycerate <=> ADP + 3-Phospho-D-glyceroyl phosphate (R01512, EC 2.7.2.3). Catalysed by phosphoglycerate kinase: pgk (THMIRHAM_02880).
Step 3: 3-Phospho-D-glyceroyl phosphate => D-Glyceraldehyde 3-phosphate. D-Glyceraldehyde 3-phosphate + Orthophosphate + NAD+ <=> 3-Phospho-D-glyceroyl phosphate + NADH + H+ (R01061, EC 1.2.1.12). Catalysed by glyceraldehyde 3-phosphate dehydrogenase (phosphorylating): THMIRHAM_02870.
Step 4: D-Glyceraldehyde 3-phosphate <=> Glycerone phosphate (R01015, EC 5.3.1.1). Catalysed by triosephosphate isomerase (TIM): tpiA (THMIRHAM_15040).
Step 5: D-Glyceraldehyde 3-phosphate + Glycerone phosphate => D-Fructose 1,6-bisphosphate. D-Fructose 1,6-bisphosphate <=> Glycerone phosphate + D-Glyceraldehyde 3-phosphate (R01068, EC 4.1.2.13). Catalysed by fructose-bisphosphate aldolase, class II: fba (THMIRHAM_02900).
Step 6: D-Fructose 1,6-bisphosphate => D-Fructose 6-phosphate. D-Fructose 1,6-bisphosphate + H2O <=> D-Fructose 6-phosphate + Orthophosphate (R00762, EC 3.1.3.11). Catalysed by fructose-1,6-bisphosphatase I: fbp (THMIRHAM_07260).
Step 7: D-Fructose 6-phosphate + D-Glyceraldehyde 3-phosphate <=> D-Erythrose 4-phosphate + D-Xylulose 5-phosphate (R01067, EC 2.2.1.1). Catalysed by transketolase: tkt1 (THMIRHAM_02860).
Step 8: D-Erythrose 4-phosphate + Glycerone phosphate => Sedoheptulose 1,7-bisphosphate. Sedoheptulose 1,7-bisphosphate <=> Glycerone phosphate + D-Erythrose 4-phosphate (R01829, EC 4.1.2.13). Catalysed by fructose-bisphosphate aldolase, class II: fba.
Step 9: From the product of step 7: D-Erythrose 4-phosphate + D-Fructose 6-phosphate => Sedoheptulose 7-phosphate + D-Glyceraldehyde 3-phosphate. Reaction R08575. No gene is listed for this step.
Step 10: From the product of step 8: Sedoheptulose 1,7-bisphosphate => Sedoheptulose 7-phosphate. Reaction R01845. No gene is listed for this step.
Step 11: Sedoheptulose 7-phosphate + D-Glyceraldehyde 3-phosphate <=> D-Ribose 5-phosphate + D-Xylulose 5-phosphate (R01641, EC 2.2.1.1). Catalysed by transketolase: tkt1.
Step 12: D-Ribose 5-phosphate <=> D-Ribulose 5-phosphate (R01056, EC 5.3.1.6). Catalysed by ribose 5-phosphate isomerase A: rpiA (THMIRHAM_14690).
Step 13: From the product of step 11: D-Xylulose 5-phosphate => D-Ribulose 5-phosphate. D-Ribulose 5-phosphate <=> D-Xylulose 5-phosphate (R01529, EC 5.1.3.1). Catalysed by ribulose-phosphate 3-epimerase: rpe (THMIRHAM_03170).
Step 14: D-Ribulose 5-phosphate => D-Ribulose 1,5-bisphosphate. ATP + D-Ribulose 5-phosphate <=> ADP + D-Ribulose 1,5-bisphosphate (R01523, EC 2.7.1.19). Catalysed by phosphoribulokinase: prk (THMIRHAM_00070).

[C4-dicarboxylic acid cycle, NADP - malic enzyme type (module M00172, partly present)]
Step 1: Phosphoenolpyruvate => Oxaloacetate. Orthophosphate + Oxaloacetate <=> H2O + Phosphoenolpyruvate + CO2 (R00345, EC 4.1.1.31). Catalysed by phosphoenolpyruvate carboxylase: ppc (THMIRHAM_07240).
Step 2: Oxaloacetate => (S)-Malate. Reaction R00343. No gene is listed for this step.
Step 3: (S)-Malate <=> Pyruvate + CO2. (S)-Malate + NADP+ <=> Pyruvate + CO2 + NADPH + H+ (R00216, EC 1.1.1.40). Catalysed by malate dehydrogenase (oxaloacetate-decarboxylating)(NADP+): THMIRHAM_20310.
Step 4: Pyruvate => Phosphoenolpyruvate. Reaction R00206. No gene is listed for this step.

[Compounds on the reference map, across all species]
H2O; CO2; Pyruvate; Oxaloacetate; L-Alanine; L-Aspartate; Phosphoenolpyruvate; D-Fructose 6-phosphate; Glycerone phosphate; D-Ribose 5-phosphate; D-Glyceraldehyde 3-phosphate; (S)-Malate; 3-Phospho-D-glycerate; D-Ribulose 5-phosphate; D-Xylulose 5-phosphate; 3-Phospho-D-glyceroyl phosphate; D-Erythrose 4-phosphate; D-Fructose 1,6-bisphosphate; Sedoheptulose 1,7-bisphosphate; D-Ribulose 1,5-bisphosphate; Sedoheptulose 7-phosphate

[Related pathways]
Glycolysis / Gluconeogenesis; Phenylalanine, tyrosine and tryptophan biosynthesis; Glyoxylate and dicarboxylate metabolism; Other carbon fixation pathways
